Organism: Thermus parvatiensis. Proteins placed by automatic annotation (unreviewed entries).

Sub-pathway: AMP from IMP
Step 1 of 2: adenylosuccinate synthase (EC 6.3.4.4). Genes: purA (RLTM_00420, H7GDI7), purA (AV541_10205, A0A0X8DA55)
  IMP + L-aspartate + GTP = N(6)-(1,2-dicarboxyethyl)-AMP + GDP + phosphate + 2 H(+) [RHEA:15753]
Step 2 of 2: adenylosuccinate lyase (EC 4.3.2.2). Genes: RLTM_08504 (H7GHF7)
  (2S)-2-[5-amino-1-(5-phospho-beta-D-ribosyl)imidazole-4-carboxamido]succinate = 5-amino-1-(5-phospho-beta-D-ribosyl)imidazole-4-carboxamide + fumarate [RHEA:23920]
  N(6)-(1,2-dicarboxyethyl)-AMP = fumarate + AMP [RHEA:16853]

Pathway: AMP biosynthesis via de novo pathway (purine metabolism) in Thermus parvatiensis.
